MapMan bin: Protein biosynthesis > translation initiation > Pre-Initiation Complex (PIC) module > eIF1 PIC assembly factor activity > assembly factor (eIF1A)
Species: Setaria italica
Database: MapMan bin assignment (PLAZA 5.0)
Identifier: 17.4.1.1.2
Parent bin: Protein biosynthesis > translation initiation > Pre-Initiation Complex (PIC) module > eIF1 PIC assembly factor activity

Genes assigned to this bin (2):
- Seita.1G135100
- Seita.4G158600
